Phosphatidylglycerol biosynthesis in Pediococcus cellicola

Class: Phospholipid metabolism. Proteins placed by automatic annotation (unreviewed entries).

Sub-pathway: phosphatidylglycerol from CDP-diacylglycerol
Step 1 of 2: CDP-diacylglycerol--glycerol-3-phosphate 1-phosphatidyltransferase (EC 2.7.8.5). Genes: IV80_GL000487 (A0A0R2ITP5)
  a CDP-1,2-diacyl-sn-glycerol + sn-glycerol 3-phosphate = a 1,2-diacyl-sn-glycero-3-phospho-(1'-sn-glycero-3'-phosphate) + CMP + H(+) [RHEA:12593]
